Organism: Streptomyces murinus. Proteins placed by automatic annotation (unreviewed entries).

Member. Genes: HDA42_000761 (A0A7W3RJQ8)
  C-terminal L-cysteinyl-[HypE protein] + carbamoyl phosphate + ATP + H2O = C-terminal S-carboxamide-L-cysteinyl-[HypE protein] + AMP + phosphate + diphosphate + H(+) [RHEA:55636]

Pathway: [NiFe] hydrogenase maturation (protein modification) in Streptomyces murinus.
